# Sulfur metabolism - Bacillus inaquosorum
KEGG pathway biq00920
Organism: Bacillus inaquosorum (Prokaryotes > Bacteria > Bacilli > Bacillus)
The steps and any description are KEGG's general ones. This genome's genes are matched to them by orthology.
Class: Metabolism > Energy metabolism

## Assimilatory sulfate reduction, sulfate => H2S (module M00176, complete in this genome)
(1) Sulfate <=> Adenylyl sulfate. ATP + Sulfate <=> Diphosphate + Adenylyl sulfate (R00529, EC 2.7.7.4). Catalysed by sulfate adenylyltransferase: sat (AN935_05660), sat (AN935_08145).
(2) Adenylyl sulfate => 3'-Phosphoadenylyl sulfate. ATP + Adenylyl sulfate <=> ADP + 3'-Phosphoadenylyl sulfate (R00509, EC 2.7.1.25). Catalysed by adenylylsulfate kinase: AN935_05655, AN935_08150.
(3) 3'-Phosphoadenylyl sulfate => Sulfite. Thioredoxin + 3'-Phosphoadenylyl sulfate <=> Thioredoxin disulfide + Sulfite + Adenosine 3',5'-bisphosphate (R02021, EC 1.8.4.8). Catalysed by phosphoadenosine phosphosulfate reductase: AN935_05665, AN935_08135.
(4) Sulfite <=> Hydrogen sulfide. Hydrogen sulfide + 3 NADP+ + 3 H2O <=> Sulfite + 3 NADPH + 3 H+ (R00858, EC 1.8.1.2). Catalysed by sulfite reductase (NADPH) flavoprotein alpha-component: AN935_16835; sulfite reductase (NADPH) hemoprotein beta-component: AN935_16830.

## Cysteine biosynthesis, serine => cysteine (module M00021, complete in this genome)
(1) L-Serine => O-Acetyl-L-serine. L-Serine + Acetyl-CoA <=> O-Acetyl-L-serine + CoA (R00586, EC 2.3.1.30). Catalysed by serine O-acetyltransferase: AN935_00475.
(2) O-Acetyl-L-serine + Hydrogen sulfide => L-Cysteine. O-Acetyl-L-serine + Hydrogen sulfide <=> L-Cysteine + Acetate (R00897, EC 2.5.1.47). Catalysed by cysteine synthase: AN935_00365, AN935_15010.

## Further reactions
* 3'-Phosphoadenylyl sulfate => Adenylyl sulfate. 3'-Phosphoadenylyl sulfate + H2O <=> Adenylyl sulfate + Orthophosphate (R00508, EC 3.1.3.7). Catalysed by bifunctional oligoribonuclease and PAP phosphatase NrnA: AN935_14645.
* O-Succinyl-L-homoserine + Hydrogen sulfide => Succinate + L-Homocysteine. O-Succinyl-L-homoserine + Hydrogen sulfide <=> L-Homocysteine + Succinate (R01288, EC 2.5.1.48). Catalysed by cystathionine gamma-synthase: AN935_06170.
* L-Homocysteine => Hydrogen sulfide. L-Homocysteine + H2O <=> Hydrogen sulfide + Ammonia + 2-Oxobutanoate (R01283, EC 4.4.1.2). Catalysed by cystathionine gamma-lyase / homocysteine desulfhydrase: AN935_13310.
* L-Homoserine => O-Succinyl-L-homoserine. Succinyl-CoA + L-Homoserine <=> CoA + O-Succinyl-L-homoserine (R01777, EC 2.3.1.46). Catalysed by homoserine O-succinyltransferase/O-acetyltransferase: AN935_10650.
* Alkanesulfonate => Sulfite. Alkanesulfonate + Reduced FMN + Oxygen <=> Aldehyde + FMN + Sulfite + H2O (R07210, EC 1.14.14.5). Catalysed by alkanesulfonate monooxygenase: AN935_04625.
* Methanesulfonic acid => Sulfite. Methanesulfonic acid + Reduced FMN + Oxygen <=> FMN + Sulfite + H2O + Formaldehyde (R10206, EC 1.14.14.34, 1.14.14.5). Catalysed by alkanesulfonate monooxygenase: AN935_04625.

## Other genes on the map
* AN935_04615: sulfonate ABC transporter substrate-binding protein [K15553]
* AN935_04620: ABC transporter permease [K15554]
* AN935_04610: sulfonate ABC transporter ATP-binding protein [K15555; EC 7.6.2.14]

## Modules complete in this genome
* Cysteine biosynthesis, serine => cysteine (M00021)
* Assimilatory sulfate reduction, sulfate => H2S (M00176)
